# Degradation of flavonoids - Tenericutes bacterium MZ-XQ
KEGG pathway tbz00946
Organism: Tenericutes bacterium MZ-XQ (Prokaryotes > Bacteria > Mycoplasmatota > unclassified Tenericutes)
Genes are placed on KEGG's reference pathway by orthology. The organism may not use every step.
Class: Metabolism > Biosynthesis of other secondary metabolites

[Reactions]
* Daidzin => Daidzein. Daidzin + H2O <=> Daidzein + beta-D-Glucose (R13051, EC 3.2.1.21). Catalysed by beta-glucosidase: BK011_00235, BK011_00800, BK011_09360.
* Genistin => Genistein. Genistin + H2O <=> Genistein + beta-D-Glucose (R13052, EC 3.2.1.21). Catalysed by beta-glucosidase: BK011_00235, BK011_00800, BK011_09360.
* Isoquercitrin => Quercetin. Isoquercitrin + H2O <=> Quercetin + beta-D-Glucose (R13065, EC 3.2.1.21). Catalysed by beta-glucosidase: BK011_00235, BK011_00800, BK011_09360.
* Naringenin 7-O-beta-D-glucoside => Naringenin. Naringenin 7-O-beta-D-glucoside + H2O <=> Naringenin + beta-D-Glucose (R13081, EC 3.2.1.21). Catalysed by beta-glucosidase: BK011_00235, BK011_00800, BK011_09360.
